AGORA2 Bacteroides stercoris ERR1204039: Urea cycle
Organism: Bacteroides stercoris ERR1204039
3 reactions and 2 genes.

1. Acetylornithine deacetylase, reversible (ACODAr), EC 3.5.1.14, 3.5.1.16
   N(2)-acetyl-L-ornithine + H2O <-> Acetate + Ornithine  (cytosol)
   Genes: ERR1204039.contigs.RAST.CDS.3262
   MetaNetX MNXR30607

2. N-acetyl-g-glutamyl-phosphate reductase (AGPR), EC 1.2.1.38
   2-acetamido-5-oxopentanoate + NADP+ + phosphate <-> N-acetyl-L-gamma-glutamyl phosphate(3-) + H+ + NADPH  (cytosol)
   Genes: ERR1204039.contigs.RAST.CDS.980
   MetaNetX MNXR571

3. L-Glutamate 5-Semialdehyde Dehydratase (Spontaneous) (G5SADs)
   L-Glutamate 5-semialdehyde -> 1-Pyrroline-5-carboxylate + H2O + H+  (cytosol)
   Rhea 28237; KEGG R03314; MetaNetX MNXR99897

Genes: ERR1204039.contigs.RAST.CDS.3262, ERR1204039.contigs.RAST.CDS.980